Phosphatidylethanolamine biosynthesis in Bradyrhizobium shewense

Class: Phospholipid metabolism. Proteins placed by automatic annotation (unreviewed entries).

Sub-pathway: phosphatidylethanolamine from CDP-diacylglycerol
Step 2 of 2: phosphatidylserine decarboxylase (EC 4.1.1.65). Genes: psd (GA0061098_100242, A0A1C3UJS0)
  a 1,2-diacyl-sn-glycero-3-phospho-L-serine + H(+) = a 1,2-diacyl-sn-glycero-3-phosphoethanolamine + CO2 [RHEA:20828]

Not placed at a step:
Other members. Genes: GA0061098_1012222 (A0A1C3X6Y0)
